L-valine biosynthesis in Streptomyces cadmiisoli

Class: Amino-acid biosynthesis. Proteins placed by automatic annotation (unreviewed entries).

Sub-pathway: L-valine from pyruvate
Step 1 of 4: acetolactate synthase (EC 2.2.1.6). Genes: DN051_12720 (A0A2Z4IXC1), DN051_12715 (A0A2Z4IXQ1)
  2 pyruvate + H(+) = (2S)-2-acetolactate + CO2 [RHEA:25249]
Step 2 of 4: ketol-acid reductoisomerase (NADP(+)) (EC 1.1.1.86); ketol-acid reductoisomerase [NAD(P)(+)] (EC 1.1.1.383). Genes: ilvC (DN051_12710, A0A2Z4IX75)
  (2R)-2,3-dihydroxy-3-methylbutanoate + NADP(+) = (2S)-2-acetolactate + NADPH + H(+) [RHEA:22068]
  (2R,3R)-2,3-dihydroxy-3-methylpentanoate + NADP(+) = (S)-2-ethyl-2-hydroxy-3-oxobutanoate + NADPH + H(+) [RHEA:13493]
Step 3 of 4: dihydroxy-acid dehydratase (EC 4.2.1.9). Genes: ilvD (DN051_17925, A0A2Z4IZA5)
  (2R)-2,3-dihydroxy-3-methylbutanoate = 3-methyl-2-oxobutanoate + H2O [RHEA:24809]
  (2R,3R)-2,3-dihydroxy-3-methylpentanoate = (S)-3-methyl-2-oxopentanoate + H2O [RHEA:27694]
Step 4 of 4: branched-chain-amino-acid transaminase (EC 2.6.1.42). Genes: DN051_12655 (A0A2Z4IX65)
  L-isoleucine + 2-oxoglutarate = (S)-3-methyl-2-oxopentanoate + L-glutamate [RHEA:24801]
  L-valine + 2-oxoglutarate = 3-methyl-2-oxobutanoate + L-glutamate [RHEA:24813]
  L-leucine + 2-oxoglutarate = 4-methyl-2-oxopentanoate + L-glutamate [RHEA:18321]
